A KEGG organism pathway
Organism: Edaphobacter paludis (Prokaryotes > Bacteria > Acidobacteriota > Edaphobacter)
Genes are placed on KEGG's reference pathway by orthology. The organism may not use every step.
Only part of this genome's gene assignments is listed here.

Reactions
  di-trans,poly-cis-Undecaprenyl diphosphate => di-trans,poly-cis-Undecaprenyl phosphate. di-trans,poly-cis-Undecaprenyl diphosphate + H2O <=> di-trans,poly-cis-Undecaprenyl phosphate + Orthophosphate (R05627, EC 3.6.1.27). Catalysed by undecaprenyl-diphosphatase: P4G45_03280.

The pathway described above: Teichoic acid biosynthesis - Edaphobacter paludis
KEGG pathway epl00552
Class: Metabolism > Glycan biosynthesis and metabolism

Teichoic acids (TAs) are a class of cell surface glycopolymers found in the cell wall of Gram-positive bacteria. They are anionic polymers consisting of glycerol phosphate (GroP) or ribitol phosphate (RboP) repeat units linked by phosphodiester bonds. There are two types of teichoic acids: wall teichoic acid (WTA), which is attached to peptidoglycan by a disaccharide linkage unit, and lipoteichoic acid (LTA), which is attached to the plasma membrane by the Glc-DAG anchor. The repat units of both WTA and LTA may further be modified by glycosyl residues and/or D-alanine esters, generating structural variations.
